Pathway: Steroid hormone biosynthesis - Coturnix japonica (Japanese quail)
KEGG pathway cjo00140
Organism: Coturnix japonica (Japanese quail) (Eukaryotes > Animals > Birds > Galliformes)
Genes are placed on KEGG's reference pathway by orthology. The organism may not use every step.
Class: Metabolism > Lipid metabolism

Steroid hormones derived from cholesterol are a class of biologically active compounds in vertebrates. The cholesterol side-chain cleavage enzyme CYP11A1 catalyzes conversion of cholesterol, a C27 compound, to the first C21 steroid, pregnenolone, which is converted by a bifunctional enzyme complex to the gestagen hormone, progesterone. Pregnenolone and progesterone are the starting materials for the three groups of steroids: C21 steroids of glucocorticoids and mineralocorticoids, C19 steroids of androgens, and C18 steroids of estrogens. (i) Progesterone is converted by hydroxylations at carbons 21 and 11 to corticosterone, which is further modified by hydroxylation and oxydoreduction at carbon 18 to yield aldosterone, a mineralcorticoid. Cortisol, the main glucocorticoid, is formed from 17alpha-hydroxyprogesterone with 11-deoxycortisol as an intermediate. (ii) Male hormone testosterone is formed from pregnenolone by two pathways, delta5 pathway via dehydroepiandrosterone and delta4 pathway via androstenedione. The enzyme CYP17A1 is responsible for the 17,20 lyase and 17alpha-hydroxylase activities in respective pathways. (iii) Female hormones estrone and estradiol are formed from testosterone and 4-androstene-3,17-dione by oxidative removal of the C19 methyl group and subsequent aromatization of ring A. In addition to these three groups, recent studies show that there is another group, termed neurosteroids, synthesized in the brain rather than the peripheral endocrine gland.

## Steroid hormone biosynthesis, cholesterol => pregnenolone => progesterone (module M00107, complete in this genome)
Step 1: Cholesterol => 20alpha-Hydroxycholesterol. Cholesterol + Oxygen + 2 H+ + 2 Reduced adrenal ferredoxin <=> 20alpha-Hydroxycholesterol + H2O + 2 Oxidized adrenal ferredoxin (R01454, EC 1.14.15.6). Catalysed by cholesterol monooxygenase (side-chain-cleaving): CYP11A1 (107318663).
Step 2: 20alpha-Hydroxycholesterol => 20alpha,22beta-Dihydroxycholesterol. 20alpha-Hydroxycholesterol + Oxygen + 2 Reduced adrenal ferredoxin + 2 H+ <=> 20alpha,22beta-Dihydroxycholesterol + H2O + 2 Oxidized adrenal ferredoxin (R04854, EC 1.14.15.6). Catalysed by cholesterol monooxygenase (side-chain-cleaving): CYP11A1.
Step 3: From the substrate of step 1: Cholesterol => 22(R)-Hydroxycholesterol. Cholesterol + Oxygen + 2 Reduced adrenal ferredoxin + 2 H+ <=> 22(R)-Hydroxycholesterol + H2O + 2 Oxidized adrenal ferredoxin (R02723, EC 1.14.15.6). Catalysed by cholesterol monooxygenase (side-chain-cleaving): CYP11A1.
Step 4: 22(R)-Hydroxycholesterol => 20alpha,22beta-Dihydroxycholesterol. 22(R)-Hydroxycholesterol + Oxygen + 2 Reduced adrenal ferredoxin + 2 H+ <=> 20alpha,22beta-Dihydroxycholesterol + H2O + 2 Oxidized adrenal ferredoxin (R04855, EC 1.14.15.6). Catalysed by cholesterol monooxygenase (side-chain-cleaving): CYP11A1.
Step 5: 20alpha,22beta-Dihydroxycholesterol => Pregnenolone. 20alpha,22beta-Dihydroxycholesterol + Oxygen + 2 Reduced adrenal ferredoxin + 2 H+ <=> 4-Methylpentanal + Pregnenolone + 2 H2O + 2 Oxidized adrenal ferredoxin (R03933, EC 1.14.15.6). Catalysed by cholesterol monooxygenase (side-chain-cleaving): CYP11A1.
Step 6: Pregnenolone <=> Progesterone. Pregnenolone + NAD+ <=> Progesterone + NADH + H+ (R02216, EC 1.1.1.145, 5.3.3.1). Catalysed by 3beta-hydroxy-Delta5-steroid dehydrogenase / steroid Delta-isomerase: 107319373.

## C19/C18-Steroid hormone biosynthesis, pregnenolone => androstenedione => estrone (module M00110, complete in this genome)
Step 1: Pregnenolone => 17alpha-Hydroxypregnenolone. Pregnenolone + [Reduced NADPH---hemoprotein reductase] + Oxygen <=> 17alpha-Hydroxypregnenolone + [Oxidized NADPH---hemoprotein reductase] + H2O (R03783, EC 1.14.14.19). Catalysed by steroid 17alpha-monooxygenase / 17alpha-hydroxyprogesterone deacetylase: CYP17A1 (107316091).
Step 2: 17alpha-Hydroxypregnenolone => Dehydroepiandrosterone. 17alpha-Hydroxypregnenolone + [Reduced NADPH---hemoprotein reductase] + Oxygen <=> Dehydroepiandrosterone + Acetate + [Oxidized NADPH---hemoprotein reductase] + H2O (R08517, EC 1.14.14.32). Catalysed by steroid 17alpha-monooxygenase / 17alpha-hydroxyprogesterone deacetylase: CYP17A1.
Step 3: Dehydroepiandrosterone => Androstenedione. Dehydroepiandrosterone + NAD+ <=> Androstenedione + NADH + H+ (R01837, EC 1.1.1.145, 5.3.3.1). Catalysed by 3beta-hydroxy-Delta5-steroid dehydrogenase / steroid Delta-isomerase: 107319373.
Step 4: Androstenedione => 19-Hydroxyandrost-4-ene-3,17-dione. Androstenedione + [Reduced NADPH---hemoprotein reductase] + Oxygen <=> 19-Hydroxyandrost-4-ene-3,17-dione + [Oxidized NADPH---hemoprotein reductase] + H2O (R01840, EC 1.14.14.14). Catalysed by aromatase: CYP19A1 (107318718).
Step 5: 19-Hydroxyandrost-4-ene-3,17-dione => 19-Oxoandrost-4-ene-3,17-dione. 19-Hydroxyandrost-4-ene-3,17-dione + [Reduced NADPH---hemoprotein reductase] + Oxygen <=> 19-Oxoandrost-4-ene-3,17-dione + [Oxidized NADPH---hemoprotein reductase] + 2 H2O (R04759, EC 1.14.14.14). Catalysed by aromatase: CYP19A1.
Step 6: 19-Oxoandrost-4-ene-3,17-dione => Estrone. 19-Oxoandrost-4-ene-3,17-dione + Oxygen + [Reduced NADPH---hemoprotein reductase] <=> Estrone + Formate + [Oxidized NADPH---hemoprotein reductase] + H2O (R02351, EC 1.14.14.14). Catalysed by aromatase: CYP19A1.

## C19-Steroid hormone biosynthesis, pregnenolone => testosterone => dihydrotestosterone (module M00976, complete in this genome)
Step 1: Pregnenolone => 17alpha-Hydroxypregnenolone. Reaction R03783 (CYP17A1), as in step 1 of module M00110.
Step 2: 17alpha-Hydroxypregnenolone => Dehydroepiandrosterone. Reaction R08517 (CYP17A1), as in step 2 of module M00110.
Step 3: Dehydroepiandrosterone => Androstenedione. Reaction R01837 (107319373), as in step 3 of module M00110.
Step 4: Androstenedione <=> Testosterone. Testosterone + NAD+ <=> Androstenedione + NADH + H+ (R01836, EC 1.1.1.239). Catalysed by 17beta-estradiol 17-dehydrogenase / 3alpha(17beta)-hydroxysteroid dehydrogenase (NAD+): HSD17B2 (107319415). Alternatively: Testosterone + NADP+ <=> Androstenedione + NADPH + H+ (R01838, EC 1.1.1.64). Catalysed by testosterone 17beta-dehydrogenase (NADP+): HSD17B3 (107306280).
Step 5: Testosterone => Dihydrotestosterone. Dihydrotestosterone + NADP+ <=> Testosterone + NADPH + H+ (R02497, EC 1.3.1.22). Catalysed by 3-oxo-5-alpha-steroid 4-dehydrogenase 1: SRD5A1 (107309501); 3-oxo-5-alpha-steroid 4-dehydrogenase 2: SRD5A2 (107311306); 3-oxo-5-alpha-steroid 4-dehydrogenase 3 / polyprenol reductase: SRD5A3 (107313729).

## C19-Steroid hormone biosynthesis (androgen backdoor pathway), pregnenolone => androsterone => dihydrotestosterone (module M00977, partly present)
Step 1: Pregnenolone => 17alpha-Hydroxypregnenolone. Reaction R03783 (CYP17A1), as in step 1 of module M00110.
Step 2: 17alpha-Hydroxypregnenolone <=> 17alpha-Hydroxyprogesterone. 17alpha-Hydroxypregnenolone + NAD+ <=> 17alpha-Hydroxyprogesterone + NADH + H+ (R03327, EC 1.1.1.145, 5.3.3.1). Catalysed by 3beta-hydroxy-Delta5-steroid dehydrogenase / steroid Delta-isomerase: 107319373.
Step 3: 17alpha-Hydroxyprogesterone => 5alpha-Pregnan-17alpha-ol-3,20-dione. 5alpha-Pregnan-17alpha-ol-3,20-dione + NADP+ <=> 17alpha-Hydroxyprogesterone + NADPH + H+ (R13215, EC 1.3.1.22). Catalysed by 3-oxo-5-alpha-steroid 4-dehydrogenase 1: SRD5A1.
Step 4: 5alpha-Pregnan-17alpha-ol-3,20-dione => 5alpha-Pregnane-3alpha,17alpha-diol-20-one. Reaction R13216 or R13217. No gene is listed for this step.
Step 5: 5alpha-Pregnane-3alpha,17alpha-diol-20-one => Androsterone. 5alpha-Pregnane-3alpha,17alpha-diol-20-one + [Reduced NADPH---hemoprotein reductase] + Oxygen <=> Androsterone + Acetate + [Oxidized NADPH---hemoprotein reductase] + H2O (R13218, EC 1.14.14.32). Catalysed by steroid 17alpha-monooxygenase / 17alpha-hydroxyprogesterone deacetylase: CYP17A1.
Step 6: Androsterone => Androstan-3alpha,17beta-diol. Androstan-3alpha,17beta-diol + NAD+ <=> Androsterone + NADH + H+ (R13039, EC 1.1.1.-). Catalysed by hydroxysteroid 17beta dehydrogenase 11: 107313394, 107313393. Alternatively: Androsterone + NADPH + H+ <=> Androstan-3alpha,17beta-diol + NADP+ (R13219, EC 1.1.1.64). Catalysed by testosterone 17beta-dehydrogenase (NADP+): HSD17B3.
Step 7: Androstan-3alpha,17beta-diol => Dihydrotestosterone. Reaction R04330 or R08963. No gene is listed for this step.

## C21-Steroid hormone biosynthesis, progesterone => cortisol/cortisone (module M00109, partly present)
Step 1: Progesterone => 17alpha-Hydroxyprogesterone. Progesterone + [Reduced NADPH---hemoprotein reductase] + Oxygen <=> 17alpha-Hydroxyprogesterone + [Oxidized NADPH---hemoprotein reductase] + H2O (R02211, EC 1.14.14.19). Catalysed by steroid 17alpha-monooxygenase / 17alpha-hydroxyprogesterone deacetylase: CYP17A1.
Step 2: 17alpha-Hydroxyprogesterone => 11-Deoxycortisol. 17alpha-Hydroxyprogesterone + [Reduced NADPH---hemoprotein reductase] + Oxygen <=> 11-Deoxycortisol + [Oxidized NADPH---hemoprotein reductase] + H2O (R03326, EC 1.14.14.16). Catalysed by steroid 21-monooxygenase: CYP21A2 (107321560).
Step 3: 11-Deoxycortisol => Cortisol. Reaction R02843. No gene is listed for this step.
Step 4: Cortisol => Cortisone. Cortisol + NAD+ <=> Cortisone + NADH + H+ (R02834, EC 1.1.1.-). Catalysed by corticosteroid 11-beta-dehydrogenase isozyme 2: HSD11B2 (107319159). Alternatively: Cortisol + NADP+ <=> Cortisone + NADPH + H+ (R02836, EC 1.1.1.146). Catalysed by corticosteroid 11-beta-dehydrogenase isozyme 1: 107324848, HSD11B1 (107324849), HSD11B1L (107325408).

## Further reactions
Progesterone => 11-Deoxycorticosterone. Progesterone + [Reduced NADPH---hemoprotein reductase] + Oxygen <=> 11-Deoxycorticosterone + [Oxidized NADPH---hemoprotein reductase] + H2O (R02213, EC 1.14.14.16). Catalysed by steroid 21-monooxygenase: CYP21A2.
Pregnenolone => 21-Hydroxypregnenolone. Pregnenolone + [Reduced NADPH---hemoprotein reductase] + Oxygen <=> 21-Hydroxypregnenolone + [Oxidized NADPH---hemoprotein reductase] + H2O (R03784, EC 1.14.14.16). Catalysed by steroid 21-monooxygenase: CYP21A2.
21-Hydroxypregnenolone => 11-Deoxycorticosterone. 21-Hydroxypregnenolone + NAD+ <=> 11-Deoxycorticosterone + NADH + H+ (R04163, EC 1.1.1.145, 5.3.3.1). Catalysed by 3beta-hydroxy-Delta5-steroid dehydrogenase / steroid Delta-isomerase: 107319373.
11-Deoxycorticosterone => 5alpha-Dihydrodeoxycorticosterone. 11-Deoxycorticosterone + NADPH + H+ <=> 5alpha-Dihydrodeoxycorticosterone + NADP+ (R08954, EC 1.3.1.22). Catalysed by 3-oxo-5-alpha-steroid 4-dehydrogenase 1: SRD5A1; 3-oxo-5-alpha-steroid 4-dehydrogenase 2: SRD5A2; 3-oxo-5-alpha-steroid 4-dehydrogenase 3 / polyprenol reductase: SRD5A3.
Pregnenolone => 3beta-Hydroxypregn-5-en-20-one sulfate. Pregnenolone + Sulfate <=> 3beta-Hydroxypregn-5-en-20-one sulfate + H2O (R08942, EC 3.1.6.2). Catalysed by steryl-sulfatase: STS (107306057).
Pregnenolone => 7alpha-Hydroxypregnenolone. Pregnenolone + NADPH + H+ + Oxygen <=> 7alpha-Hydroxypregnenolone + NADP+ + H2O (R08943, EC 1.14.14.29). Catalysed by 25/26-hydroxycholesterol 7alpha-hydroxylase: CYP7B1 (107310250).
17alpha-Hydroxypregnenolone => 17alpha,21-Dihydroxypregnenolone. 17alpha-Hydroxypregnenolone + [Reduced NADPH---hemoprotein reductase] + Oxygen <=> 17alpha,21-Dihydroxypregnenolone + [Oxidized NADPH---hemoprotein reductase] + H2O (R04675, EC 1.14.14.16). Catalysed by steroid 21-monooxygenase: CYP21A2.
17alpha,21-Dihydroxypregnenolone => 11-Deoxycortisol. 11-Deoxycortisol + H+ + NADH <=> 17alpha,21-Dihydroxypregnenolone + NAD+ (R04849, EC 1.1.1.145, 5.3.3.1). Catalysed by 3beta-hydroxy-Delta5-steroid dehydrogenase / steroid Delta-isomerase: 107319373.
11beta,17alpha,21-Trihydroxypregnenolone => Cortisol. Cortisol + H+ + NADH <=> 11beta,17alpha,21-Trihydroxypregnenolone + NAD+ (R02840, EC 1.1.1.145, 5.3.3.1). Catalysed by 3beta-hydroxy-Delta5-steroid dehydrogenase / steroid Delta-isomerase: 107319373.
Cortisol => Dihydrocortisol. Dihydrocortisol + NADP+ <=> Cortisol + NADPH + H+ (R02841, EC 1.3.1.3). Catalysed by 3-oxo-5-beta-steroid 4-dehydrogenase: AKR1D1 (107316041).
11beta-Hydroxyandrost-4-ene-3,17-dione => Adrenosterone. 11beta-Hydroxyandrost-4-ene-3,17-dione + NADP+ <=> Adrenosterone + NADPH + H+ (R04758, EC 1.1.1.146). Catalysed by corticosteroid 11-beta-dehydrogenase isozyme 1: 107324848, HSD11B1, HSD11B1L.
11beta-Hydroxyandrost-4-ene-3,17-dione => 11beta,17beta-Dihydroxy-4-androsten-3-one. 11beta,17beta-Dihydroxy-4-androsten-3-one + NAD+ <=> 11beta-Hydroxyandrost-4-ene-3,17-dione + NADH + H+ (R08945, EC 1.1.1.62). Catalysed by 17beta-estradiol 17-dehydrogenase: 107325318, HSD17B1 (107325152); 17beta-estradiol 17-dehydrogenase / very-long-chain 3-oxoacyl-CoA reductase: HSD17B12 (107314810); 17beta-estradiol 17-dehydrogenase / 3alpha(17beta)-hydroxysteroid dehydrogenase (NAD+): HSD17B2; 17beta-estradiol 17-dehydrogenase / 3beta-hydroxysteroid 3-dehydrogenase: HSD17B7 (107317140).
11beta-Hydroxyandrost-4-ene-3,17-dione => 11beta,17beta-Dihydroxy-4-androsten-3-one. 11beta,17beta-Dihydroxy-4-androsten-3-one + NADP+ <=> 11beta-Hydroxyandrost-4-ene-3,17-dione + NADPH + H+ (R08980, EC 1.1.1.62). Catalysed by 17beta-estradiol 17-dehydrogenase: 107325318, HSD17B1; 17beta-estradiol 17-dehydrogenase / very-long-chain 3-oxoacyl-CoA reductase: HSD17B12; 17beta-estradiol 17-dehydrogenase / 3alpha(17beta)-hydroxysteroid dehydrogenase (NAD+): HSD17B2; 17beta-estradiol 17-dehydrogenase / 3beta-hydroxysteroid 3-dehydrogenase: HSD17B7.
21-Deoxycortisol => Cortisol. 21-Deoxycortisol + [Reduced NADPH---hemoprotein reductase] + Oxygen <=> Cortisol + [Oxidized NADPH---hemoprotein reductase] + H2O (R02838, EC 1.14.14.16). Catalysed by steroid 21-monooxygenase: CYP21A2.
21-Deoxycortisol => 11beta-Hydroxyandrost-4-ene-3,17-dione. 21-Deoxycortisol + [Reduced NADPH---hemoprotein reductase] + Oxygen <=> 11beta-Hydroxyandrost-4-ene-3,17-dione + Acetate + [Oxidized NADPH---hemoprotein reductase] + H2O (R13460, EC 1.14.14.32). Catalysed by steroid 17alpha-monooxygenase / 17alpha-hydroxyprogesterone deacetylase: CYP17A1.
17alpha-Hydroxyprogesterone => Androstenedione. 17alpha-Hydroxyprogesterone + [Reduced NADPH---hemoprotein reductase] + Oxygen <=> Androstenedione + Acetate + [Oxidized NADPH---hemoprotein reductase] + H2O (R08518, EC 1.14.14.32). Catalysed by steroid 17alpha-monooxygenase / 17alpha-hydroxyprogesterone deacetylase: CYP17A1.
Androstenedione => 5beta-Androstane-3,17-dione. 5beta-Androstane-3,17-dione + NADP+ <=> H+ + NADPH + Androstenedione (R01835, EC 1.3.1.3). Catalysed by 3-oxo-5-beta-steroid 4-dehydrogenase: AKR1D1.
Etiocholanolone => Etiocholan-3alpha-ol-17-one 3-glucuronide. Etiocholanolone + UDP-glucuronate <=> Etiocholan-3alpha-ol-17-one 3-glucuronide + UDP (R04352, EC 2.4.1.17). Catalysed by glucuronosyltransferase: 107313444, 107316373.
Androstenedione => 5alpha-Androstane-3,17-dione. 5alpha-Androstane-3,17-dione + NADP+ <=> Androstenedione + NADPH + H+ (R10242, EC 1.3.1.22). Catalysed by 3-oxo-5-alpha-steroid 4-dehydrogenase 1: SRD5A1; 3-oxo-5-alpha-steroid 4-dehydrogenase 2: SRD5A2; 3-oxo-5-alpha-steroid 4-dehydrogenase 3 / polyprenol reductase: SRD5A3.
Androsterone => Androsterone glucuronide. Androsterone + UDP-glucuronate <=> Androsterone glucuronide + UDP (R02478, EC 2.4.1.17). Catalysed by glucuronosyltransferase: 107313444, 107316373.
5alpha-Androstane-3,17-dione => Dihydrotestosterone. 5alpha-Androstane-3,17-dione + NADPH + H+ <=> Dihydrotestosterone + NADP+ (R13220, EC 1.1.1.64). Catalysed by testosterone 17beta-dehydrogenase (NADP+): HSD17B3.
Cholesterol => Cholesterol sulfate. Cholesterol + Sulfate <=> Cholesterol sulfate + H2O (R08941, EC 3.1.6.2). Catalysed by steryl-sulfatase: STS.
20alpha-Hydroxycholesterol => 17alpha,20alpha-Dihydroxycholesterol. 20alpha-Hydroxycholesterol + [Reduced NADPH---hemoprotein reductase] + Oxygen <=> 17alpha,20alpha-Dihydroxycholesterol + [Oxidized NADPH---hemoprotein reductase] + H2O (R04853, EC 1.14.14.19). Catalysed by steroid 17alpha-monooxygenase / 17alpha-hydroxyprogesterone deacetylase: CYP17A1.
17alpha,20alpha-Dihydroxycholesterol => 4-Methylpentanal + 17alpha-Hydroxypregnenolone. 17alpha,20alpha-Dihydroxycholesterol + 2 Oxygen + 4 H+ + 4 Reduced adrenal ferredoxin <=> 17alpha-Hydroxypregnenolone + 4-Methylpentanal + 3 H2O + 4 Oxidized adrenal ferredoxin (R04676, EC 1.14.15.6). Catalysed by cholesterol monooxygenase (side-chain-cleaving): CYP11A1.
Progesterone => 5alpha-Pregnane-3,20-dione. 5alpha-Pregnane-3,20-dione + NADP+ <=> Progesterone + NADPH + H+ (R02208, EC 1.3.1.22). Catalysed by 3-oxo-5-alpha-steroid 4-dehydrogenase 1: SRD5A1; 3-oxo-5-alpha-steroid 4-dehydrogenase 2: SRD5A2; 3-oxo-5-alpha-steroid 4-dehydrogenase 3 / polyprenol reductase: SRD5A3.
Allopregnanolone => 5alpha-Pregnane-3alpha,17alpha-diol-20-one. Allopregnanolone + [Reduced NADPH---hemoprotein reductase] + Oxygen <=> 5alpha-Pregnane-3alpha,17alpha-diol-20-one + [Oxidized NADPH---hemoprotein reductase] + H2O (R13213, EC 1.14.14.19). Catalysed by steroid 17alpha-monooxygenase / 17alpha-hydroxyprogesterone deacetylase: CYP17A1.
5alpha-Pregnane-3,20-dione => 5alpha-Pregnan-17alpha-ol-3,20-dione. 5alpha-Pregnane-3,20-dione + [Reduced NADPH---hemoprotein reductase] + Oxygen <=> 5alpha-Pregnan-17alpha-ol-3,20-dione + [Oxidized NADPH---hemoprotein reductase] + H2O (R13212, EC 1.14.14.19). Catalysed by steroid 17alpha-monooxygenase / 17alpha-hydroxyprogesterone deacetylase: CYP17A1.
Progesterone <=> 5beta-Pregnane-3,20-dione. 5beta-Pregnane-3,20-dione + Acceptor <=> Progesterone + Reduced acceptor (R02215, EC 1.3.99.6). Catalysed by 3-oxo-5-beta-steroid 4-dehydrogenase: AKR1D1.
11beta-Hydroxyprogesterone => Corticosterone. 11beta-Hydroxyprogesterone + [Reduced NADPH---hemoprotein reductase] + Oxygen <=> Corticosterone + [Oxidized NADPH---hemoprotein reductase] + H2O (R03849, EC 1.14.14.16). Catalysed by steroid 21-monooxygenase: CYP21A2.
Corticosterone => 11-Dehydrocorticosterone. Corticosterone + NAD+ <=> 11-Dehydrocorticosterone + NADH + H+ (R03847, EC 1.1.1.-). Catalysed by corticosteroid 11-beta-dehydrogenase isozyme 2: HSD11B2.
Corticosterone => 11-Dehydrocorticosterone. Corticosterone + NADP+ <=> 11-Dehydrocorticosterone + NADPH + H+ (R03848, EC 1.1.1.146). Catalysed by corticosteroid 11-beta-dehydrogenase isozyme 1: 107324848, HSD11B1, HSD11B1L.
11beta-Hydroxyprogesterone => 21-Deoxycortisol. 21-Deoxycortisol + [Oxidized NADPH---hemoprotein reductase] + H2O <=> 11beta-Hydroxyprogesterone + [Reduced NADPH---hemoprotein reductase] + Oxygen (R04852, EC 1.14.14.19). Catalysed by steroid 17alpha-monooxygenase / 17alpha-hydroxyprogesterone deacetylase: CYP17A1.
Progesterone => 5beta-Pregnane-3,20-dione. Progesterone + NADPH + H+ <=> 5beta-Pregnane-3,20-dione + NADP+ (R02219, EC 1.3.1.3). Catalysed by 3-oxo-5-beta-steroid 4-dehydrogenase: AKR1D1.
Dehydroepiandrosterone sulfate => Dehydroepiandrosterone. Dehydroepiandrosterone sulfate + H2O <=> Dehydroepiandrosterone + Sulfate (R03404, EC 3.1.6.2). Catalysed by steryl-sulfatase: STS.
Androstenediol => Testosterone. Testosterone + H+ + NADH <=> Androstenediol + NAD+ (R02499, EC 1.1.1.145, 5.3.3.1). Catalysed by 3beta-hydroxy-Delta5-steroid dehydrogenase / steroid Delta-isomerase: 107319373.
Testosterone => 5beta-Dihydrotestosterone. 5beta-Dihydrotestosterone + NADP+ <=> Testosterone + NADPH + H+ (R02498, EC 1.3.1.3). Catalysed by 3-oxo-5-beta-steroid 4-dehydrogenase: AKR1D1.
Testosterone => 19-Hydroxytestosterone. Testosterone + [Reduced NADPH---hemoprotein reductase] + Oxygen <=> 19-Hydroxytestosterone + [Oxidized NADPH---hemoprotein reductase] + H2O (R02501, EC 1.14.14.14). Catalysed by aromatase: CYP19A1.
19-Hydroxytestosterone => 19-Oxotestosterone. 19-Hydroxytestosterone + [Reduced NADPH---hemoprotein reductase] + Oxygen <=> 19-Oxotestosterone + [Oxidized NADPH---hemoprotein reductase] + 2 H2O (R04761, EC 1.14.14.14). Catalysed by aromatase: CYP19A1.
19-Oxotestosterone => Estradiol-17beta. 19-Oxotestosterone + Oxygen + [Reduced NADPH---hemoprotein reductase] <=> Estradiol-17beta + Formate + [Oxidized NADPH---hemoprotein reductase] + H2O (R03087, EC 1.14.14.14). Catalysed by aromatase: CYP19A1.
Estradiol-17beta <=> Estrone. Estradiol-17beta + NAD+ <=> Estrone + NADH + H+ (R02352, EC 1.1.1.62). Catalysed by 17beta-estradiol 17-dehydrogenase: 107325318, HSD17B1; 17beta-estradiol 17-dehydrogenase / very-long-chain 3-oxoacyl-CoA reductase: HSD17B12; 17beta-estradiol 17-dehydrogenase / 3alpha(17beta)-hydroxysteroid dehydrogenase (NAD+): HSD17B2; 17beta-estradiol 17-dehydrogenase / 3beta-hydroxysteroid 3-dehydrogenase: HSD17B7.
2-Hydroxyestrone => 2-Methoxyestrone. 2-Hydroxyestrone + S-Adenosyl-L-methionine <=> 2-Methoxyestrone + S-Adenosyl-L-homocysteine (R04762, EC 2.1.1.6). Catalysed by catechol O-methyltransferase: COMT (107321075), TOMT (107308547).
2-Methoxyestrone => 2-Methoxyestrone 3-glucuronide. 2-Methoxyestrone + UDP-glucuronate <=> 2-Methoxyestrone 3-glucuronide + UDP (R04353, EC 2.4.1.17). Catalysed by glucuronosyltransferase: 107313444, 107316373.
Estrone => 16alpha-Hydroxyestrone. Estrone + H+ + Oxygen + NADPH <=> 16alpha-Hydroxyestrone + NADP+ + H2O (R02356, EC 1.14.14.1). Catalysed by cytochrome P450 family 3 subfamily A: 107320785, 107320762.
Estrone => Estrone glucuronide. Estrone + UDP-glucuronate <=> Estrone glucuronide + UDP (R02358, EC 2.4.1.17). Catalysed by glucuronosyltransferase: 107313444, 107316373.
Estradiol-17beta <=> Estrone. Estradiol-17beta + NADP+ <=> Estrone + NADPH + H+ (R02353, EC 1.1.1.62). Catalysed by 17beta-estradiol 17-dehydrogenase: 107325318, HSD17B1; 17beta-estradiol 17-dehydrogenase / very-long-chain 3-oxoacyl-CoA reductase: HSD17B12; 17beta-estradiol 17-dehydrogenase / 3alpha(17beta)-hydroxysteroid dehydrogenase (NAD+): HSD17B2; 17beta-estradiol 17-dehydrogenase / 3beta-hydroxysteroid 3-dehydrogenase: HSD17B7.
Estradiol-17beta => 2-Hydroxyestradiol. Estradiol-17beta + H+ + Oxygen + NADH <=> 2-Hydroxyestradiol + NAD+ + H2O (R03088, EC 1.14.14.1). Catalysed by cytochrome P450 family 1 subfamily B1: CYP1B1 (107311343).
2-Hydroxyestradiol => 2-Methoxy-17beta-estradiol. 2-Hydroxyestradiol + S-Adenosyl-L-methionine <=> 2-Methoxy-17beta-estradiol + S-Adenosyl-L-homocysteine (R04764, EC 2.1.1.6). Catalysed by catechol O-methyltransferase: COMT, TOMT.
2-Methoxy-17beta-estradiol => 2-Methoxy-estradiol-17beta 3-glucuronide. 2-Methoxy-17beta-estradiol + UDP-glucuronate <=> 2-Methoxy-estradiol-17beta 3-glucuronide + UDP (R04354, EC 2.4.1.17). Catalysed by glucuronosyltransferase: 107313444, 107316373.
Estriol <=> 16alpha-Hydroxyestrone. Estriol + NAD+ <=> 16alpha-Hydroxyestrone + NADH + H+ (R04681, EC 1.1.1.62). Catalysed by 17beta-estradiol 17-dehydrogenase: 107325318, HSD17B1; 17beta-estradiol 17-dehydrogenase / very-long-chain 3-oxoacyl-CoA reductase: HSD17B12; 17beta-estradiol 17-dehydrogenase / 3alpha(17beta)-hydroxysteroid dehydrogenase (NAD+): HSD17B2; 17beta-estradiol 17-dehydrogenase / 3beta-hydroxysteroid 3-dehydrogenase: HSD17B7.
Estriol <=> 16alpha-Hydroxyestrone. Estriol + NADP+ <=> 16alpha-Hydroxyestrone + NADPH + H+ (R04682, EC 1.1.1.62). Catalysed by 17beta-estradiol 17-dehydrogenase: 107325318, HSD17B1; 17beta-estradiol 17-dehydrogenase / very-long-chain 3-oxoacyl-CoA reductase: HSD17B12; 17beta-estradiol 17-dehydrogenase / 3alpha(17beta)-hydroxysteroid dehydrogenase (NAD+): HSD17B2; 17beta-estradiol 17-dehydrogenase / 3beta-hydroxysteroid 3-dehydrogenase: HSD17B7.
Estriol => 16-Glucuronide-estriol. UDP-glucuronate + Estriol <=> UDP + 16-Glucuronide-estriol (R04683, EC 2.4.1.17). Catalysed by glucuronosyltransferase: 107313444, 107316373.
Estradiol-17beta => 2-Hydroxyestradiol. Estradiol-17beta + H+ + Oxygen + NADPH <=> 2-Hydroxyestradiol + NADP+ + H2O (R03090, EC 1.14.14.1). Catalysed by cytochrome P450 family 1 subfamily B1: CYP1B1.
Estradiol-17beta => Estradiol-17beta 3-glucuronide. Estradiol-17beta + UDP-glucuronate <=> Estradiol-17beta 3-glucuronide + UDP (R03091, EC 2.4.1.17). Catalysed by glucuronosyltransferase: 107313444, 107316373.
Testosterone => Testosterone glucuronide. Testosterone + UDP-glucuronate <=> Testosterone glucuronide + UDP (R02502, EC 2.4.1.17). Catalysed by glucuronosyltransferase: 107313444, 107316373.
Dehydroepiandrosterone <=> 16alpha-Hydroxydehydroepiandrosterone. Dehydroepiandrosterone + H+ + Oxygen + NADPH <=> 16alpha-Hydroxydehydroepiandrosterone + NADP+ + H2O (R03408, EC 1.14.14.1). Catalysed by cytochrome P450 family 2 subfamily C: 107315788; cytochrome P450 family 2 subfamily D: CYP2D6 (107313299); cytochrome P450 family 3 subfamily A: 107320785, 107320762.
16alpha-Hydroxydehydroepiandrosterone => 16alpha-Hydroxyandrost-4-ene-3,17-dione. 16alpha-Hydroxyandrost-4-ene-3,17-dione + H+ + NADH <=> 16alpha-Hydroxydehydroepiandrosterone + NAD+ (R04678, EC 1.1.1.145, 5.3.3.1). Catalysed by 3beta-hydroxy-Delta5-steroid dehydrogenase / steroid Delta-isomerase: 107319373.
Dehydroepiandrosterone => 7alpha-Hydroxydehydroepiandrosterone. Dehydroepiandrosterone + Oxygen + [Reduced NADPH---hemoprotein reductase] <=> 7alpha-Hydroxydehydroepiandrosterone + [Oxidized NADPH---hemoprotein reductase] + H2O (R08961, EC 1.14.14.23). Catalysed by cholesterol 7alpha-monooxygenase: CYP7A1 (107310210).
Aldosterone => 11beta,21-Dihydroxy-3,20-oxo-5beta-pregnan-18-al. 11beta,21-Dihydroxy-3,20-oxo-5beta-pregnan-18-al + NADP+ <=> Aldosterone + NADPH + H+ (R03713, EC 1.3.1.3). Catalysed by 3-oxo-5-beta-steroid 4-dehydrogenase: AKR1D1.
Cortisone => 17alpha,21-Dihydroxy-5beta-pregnane-3,11,20-trione. 17alpha,21-Dihydroxy-5beta-pregnane-3,11,20-trione + NADP+ <=> Cortisone + NADPH + H+ (R02893, EC 1.3.1.3). Catalysed by 3-oxo-5-beta-steroid 4-dehydrogenase: AKR1D1.
Tetrahydrocorticosterone => 3alpha,21-Dihydroxy-5beta-pregnane-11,20-dione. Tetrahydrocorticosterone + NADP+ <=> 3alpha,21-Dihydroxy-5beta-pregnane-11,20-dione + NADPH + H+ (R04840, EC 1.1.1.146). Catalysed by corticosteroid 11-beta-dehydrogenase isozyme 1: 107324848, HSD11B1, HSD11B1L.

## Other genes on the map
DHRS11 (107322636): dehydrogenase/reductase SDR family member 11 [K22970; EC 1.1.1.62, 1.1.1.270]

## Compounds on the reference map, across all species
Cholesterol; Androstenedione; Progesterone; Estrone; Androsterone; Testosterone; 5alpha-Androstane-3,17-dione; Cortisol; Cortisone; Estradiol-17beta; 18-Hydroxycorticosterone; 17alpha-Hydroxyprogesterone; Dehydroepiandrosterone; Aldosterone; Pregnenolone; Corticosterone; 4-Methylpentanal; Estradiol-17alpha; Estrone 3-sulfate; 11-Deoxycorticosterone; 5alpha-Pregnane-3,20-dione; 11alpha-Hydroxyprogesterone; 5beta-Androstane-3,17-dione; Androstan-3alpha,17beta-diol; Dihydrotestosterone; 6beta-Hydroxy-17beta-estradiol; 20alpha-Hydroxy-4-pregnen-3-one; Androstenediol; Etiocholanolone; 17alpha,20alpha-Dihydroxypregn-4-en-3-one; Dehydroepiandrosterone sulfate; Testololactone; 17alpha-Hydroxypregnenolone; 16alpha-Hydroxydehydroepiandrosterone; 16alpha-Hydroxyandrost-4-ene-3,17-dione; Estriol; 11beta-Hydroxyandrost-4-ene-3,17-dione; Adrenosterone; 19-Hydroxyandrost-4-ene-3,17-dione; 7alpha-Hydroxytestosterone; 5beta-Dihydrotestosterone; 19-Hydroxytestosterone; 19-Oxotestosterone; 7alpha-Hydroxyandrost-4-ene-3,17-dione; 19-Oxoandrost-4-ene-3,17-dione; 2-Hydroxyestrone; 2-Methoxyestrone; 16alpha-Hydroxyestrone; 2-Hydroxyestradiol; 2-Methoxy-17beta-estradiol; 17alpha,21-Dihydroxy-5beta-pregnane-3,11,20-trione; Tetrahydrocortisone; Dihydrocortisol; Urocortisol; 11beta,21-Dihydroxy-3,20-oxo-5beta-pregnan-18-al; 3alpha,11beta,21-Trihydroxy-20-oxo-5beta-pregnan-18-al; 11beta,21-Dihydroxy-5beta-pregnane-3,20-dione; Tetrahydrocorticosterone; 21-Hydroxy-5beta-pregnane-3,11,20-trione; 3alpha,21-Dihydroxy-5beta-pregnane-11,20-dione; 5beta-Pregnane-3,20-dione; Pregnanolone; Cortolone; Cortol; 3alpha,20alpha,21-Trihydroxy-5beta-pregnan-11-one; Pregnanediol; 21-Hydroxypregnenolone; 17alpha,21-Dihydroxypregnenolone; 11-Deoxycortisol; 11beta,17alpha,21-Trihydroxypregnenolone; 11-Dehydrocorticosterone; 21-Deoxycortisol; 11beta-Hydroxyprogesterone; 17alpha,20alpha-Dihydroxycholesterol; 20alpha-Hydroxycholesterol; 20alpha,22beta-Dihydroxycholesterol; 22(R)-Hydroxycholesterol; Estradiol-17beta 3-glucuronide; 16-Glucuronide-estriol; Estradiol-17beta 3-sulfate; 2-Methoxyestrone 3-sulfate; 2-Methoxyestradiol-17beta 3-sulfate; 2-Methoxy-estradiol-17beta 3-glucuronide; 2-Methoxyestrone 3-glucuronide; Estrone glucuronide; Testosterone glucuronide; Androsterone glucuronide; Etiocholan-3alpha-ol-17-one 3-glucuronide; Allopregnanolone; Allotetrahydrodeoxycorticosterone; 7alpha-Hydroxypregnenolone; Aldosterone hemiacetal; 5alpha-Dihydrodeoxycorticosterone; 5alpha-Pregnan-20alpha-ol-3-one; 5alpha-Pregnane-3alpha,20alpha-diol; Cholesterol sulfate; 3beta-Hydroxypregn-5-en-20-one sulfate; 7alpha-Hydroxydehydroepiandrosterone; 11beta,17beta-Dihydroxy-4-androsten-3-one; 5alpha-Pregnan-17alpha-ol-3,20-dione; 5alpha-Pregnane-3alpha,17alpha-diol-20-one

## Modules complete in this genome
Steroid hormone biosynthesis, cholesterol => pregnenolone => progesterone (M00107)
C19/C18-Steroid hormone biosynthesis, pregnenolone => androstenedione => estrone (M00110)
C19-Steroid hormone biosynthesis, pregnenolone => testosterone => dihydrotestosterone (M00976)

## Related pathways
Steroid biosynthesis
